Benzoate degradation in Flavobacterium frigidarium
Subsystem of Flavobacterium_frigidarium_S12_bc09_testmultiplegenomes (TheMEMOLab/SalmonMicrobialGenomeAtlas_SMGA), a genome-scale metabolic model of Flavobacterium frigidarium. It holds 3 reactions and 5 genes.
The model file names no subsystems; reactions are grouped by the subsystem or pathway that their identifiers have in BiGG, VMH, KEGG or MetaCyc, so a group may be only a fragment of its pathway.

reaction | equation | compartment | EC | gene rule | PMID
S 3 Hydroxybutanoyl CoA NADP plus oxidoreductase | H+ + NADPH + Acetoacetyl-CoA → NADP+ + (S)-3-Hydroxybutanoyl-CoA | cytosol | 1.1.1.157 | Flavobacterium_frigidarium_S12_bc09__testmultiplegenomes.RAST.CDS.1119 or Flavobacterium_frigidarium_S12_bc09__testmultiplegenomes.RAST.CDS.1177 | -
4 carboxymethylbut 3 en 4 olide enol lactonohydrolase | H2O + 5-Oxo-4,5-dihydrofuran-2-acetate → H+ + 3-Oxoadipate | cytosol | 3.1.1.24 | Flavobacterium_frigidarium_S12_bc09__testmultiplegenomes.RAST.CDS.132 | -
Succinyl CoA 3 oxoadipate CoA transferase | 5 H+ + Succinyl-CoA + 3-Oxoadipate ⇌ Succinate + 3-Oxoadipyl-CoA | cytosol | 2.8.3.6 | Flavobacterium_frigidarium_S12_bc09__testmultiplegenomes.RAST.CDS.3182 or Flavobacterium_frigidarium_S12_bc09__testmultiplegenomes.RAST.CDS.3181 | -

Genes: Flavobacterium_frigidarium_S12_bc09__testmultiplegenomes.RAST.CDS.1119, Flavobacterium_frigidarium_S12_bc09__testmultiplegenomes.RAST.CDS.1177, Flavobacterium_frigidarium_S12_bc09__testmultiplegenomes.RAST.CDS.3182, Flavobacterium_frigidarium_S12_bc09__testmultiplegenomes.RAST.CDS.3181, Flavobacterium_frigidarium_S12_bc09__testmultiplegenomes.RAST.CDS.132